A KEGG organism pathway
Organism: Aminobacterium sp. MB27-C1 (Prokaryotes > Bacteria > Synergistota > Aminobacterium)
Genes are placed on KEGG's reference pathway by orthology. The organism may not use every step.

Reactions:
* 4-Aminobutanoate <=> Succinate semialdehyde. 4-Aminobutanoate + 2-Oxoglutarate <=> Succinate semialdehyde + L-Glutamate (R01648, EC 2.6.1.19). Catalysed by 4-aminobutyrate aminotransferase: RBH88_01095, RBH88_00915.
* L-Glutamate <=> Ammonia + 2-Oxoglutarate. L-Glutamate + NAD+ + H2O <=> 2-Oxoglutarate + Ammonia + NADH + H+ (R00243, EC 1.4.1.3). Catalysed by glutamate dehydrogenase (NAD(P)+): RBH88_08715.
* L-Glutamate <=> Ammonia + 2-Oxoglutarate. L-Glutamate + NADP+ + H2O <=> 2-Oxoglutarate + Ammonia + NADPH + H+ (R00248, EC 1.4.1.13, 1.4.1.3). Catalysed by glutamate dehydrogenase (NAD(P)+): RBH88_08715; glutamate synthase (NADPH) small chain: gltA (RBH88_03040).
* L-Glutamine + 2-Oxoglutarate => L-Glutamate. 2 L-Glutamate + NADP+ <=> L-Glutamine + 2-Oxoglutarate + NADPH + H+ (R00114, EC 1.4.1.13). Catalysed by glutamate synthase (NADPH) small chain: gltA.
* L-Glutamate => L-Glutamine. ATP + L-Glutamate + Ammonia <=> ADP + Orthophosphate + L-Glutamine (R00253, EC 6.3.1.2). Catalysed by glutamine synthetase: RBH88_02790.
* L-Glutamine => Ammonia + L-Glutamate. L-Glutamine + H2O <=> L-Glutamate + Ammonia (R00256, EC 3.5.1.2, 6.3.5.5). Catalysed by glutaminase: glsA (RBH88_08105); carbamoyl-phosphate synthase large subunit: carB (RBH88_08755); phosphoribosylformylglycinamidine synthase subunit PurQ / glutaminase: purQ (RBH88_04580).
* L-Glutamine => Carbamoyl phosphate. 2 ATP + L-Glutamine + HCO3- + H2O <=> 2 ADP + Orthophosphate + L-Glutamate + Carbamoyl phosphate (R00575, EC 6.3.5.5). Catalysed by carbamoyl-phosphate synthase large subunit: carB.
* 2-Oxoglutaramate => 2-Oxoglutarate. 2-Oxoglutaramate + H2O <=> 2-Oxoglutarate + Ammonia (R00269, EC 3.5.1.3). Catalysed by omega-amidase: RBH88_03450, RBH88_08250, RBH88_08335.
* L-Glutamine => D-Glucosamine 6-phosphate. L-Glutamine + D-Fructose 6-phosphate <=> L-Glutamate + D-Glucosamine 6-phosphate (R00768, EC 2.6.1.16). Catalysed by glutamine---fructose-6-phosphate transaminase (isomerizing): glmS (RBH88_06470).
* L-Glutamine => 5-Phosphoribosylamine. 5-Phosphoribosylamine + Diphosphate + L-Glutamate <=> L-Glutamine + 5-Phospho-alpha-D-ribose 1-diphosphate + H2O (R01072, EC 2.4.2.14). Catalysed by amidophosphoribosyltransferase: purF (RBH88_04570).
* 2-Oxosuccinamate => Oxaloacetate. 2-Oxosuccinamate + H2O <=> Oxaloacetate + Ammonia (R00348, EC 3.5.1.3). Catalysed by omega-amidase: RBH88_03450, RBH88_08250, RBH88_08335.
* L-Aspartate <=> Oxaloacetate. L-Aspartate + 2-Oxoglutarate <=> Oxaloacetate + L-Glutamate (R00355, EC 2.6.1.1). Catalysed by aspartate aminotransferase: RBH88_04455, RBH88_07840, RBH88_08740.
* L-Asparagine => L-Aspartate. L-Asparagine + H2O <=> L-Aspartate + Ammonia (R00485, EC 3.5.1.1). Catalysed by L-asparaginase: RBH88_08515, RBH88_07605.
* L-Aspartate <=> D-Aspartate (R00491, EC 5.1.1.13). Catalysed by aspartate racemase: RBH88_00945.
* L-Aspartate => N6-(1,2-Dicarboxyethyl)-AMP. GTP + IMP + L-Aspartate <=> GDP + Orthophosphate + N6-(1,2-Dicarboxyethyl)-AMP (R01135, EC 6.3.4.4). Catalysed by adenylosuccinate synthase: RBH88_02570.
* N6-(1,2-Dicarboxyethyl)-AMP => Fumarate. N6-(1,2-Dicarboxyethyl)-AMP <=> Fumarate + AMP (R01083, EC 4.3.2.2). Catalysed by adenylosuccinate lyase: purB (RBH88_04905).
* L-Aspartate => N-Carbamoyl-L-aspartate. Carbamoyl phosphate + L-Aspartate <=> Orthophosphate + N-Carbamoyl-L-aspartate (R01397, EC 2.1.3.2). Catalysed by aspartate carbamoyltransferase catalytic subunit: RBH88_01600.
* L-Aspartate => N-(L-Arginino)succinate. ATP + L-Citrulline + L-Aspartate <=> AMP + Diphosphate + N-(L-Arginino)succinate (R01954, EC 6.3.4.5). Catalysed by argininosuccinate synthase: RBH88_04500.
* N-(L-Arginino)succinate => Fumarate. N-(L-Arginino)succinate <=> Fumarate + L-Arginine (R01086, EC 4.3.2.1). Catalysed by argininosuccinate lyase: argH (RBH88_02265).

Name of this pathway: Alanine, aspartate and glutamate metabolism - Aminobacterium sp. MB27-C1
KEGG pathway amiz00250
Class: Metabolism > Amino acid metabolism
